Organism: Solanum lycopersicum
Source: MapMan bin assignment (MapMan store resource 539)

Genes assigned to this bin (2):
- ERF-H3 (ethylene-responsive transcription factor WIN1/SHN1)
- Solyc12g009490

MapMan bin: Cell wall organisation > cutin and suberin > biosynthesis regulation > transcription factor (SHN)
Identifier: 21.9.3.1
Parent bin: Cell wall organisation > cutin and suberin > biosynthesis regulation
